EMBL GEMs Devosia lucknowensis L15: Alternate Carbon Metabolism
Organism: Devosia lucknowensis L15
101 reactions and 92 genes.
The model file names no subsystems; reactions are grouped by the subsystem or pathway that their identifiers have in BiGG, VMH, KEGG or MetaCyc, so a group may be only a fragment of its pathway.

reaction | equation | compartment | EC | gene rule | PMID
5-dehydro-D-gluconate reductase | 5-Dehydro-D-gluconate + H+ + NADPH ⇌ D-Gluconate + NADP+ | cytosol | 1.1.1.69 | WP_086469733.1 | -
Gluconokinase | ATP + D-Gluconate → 6-Phospho-D-gluconate + ADP + H+ | cytosol | 2.7.1.12 | WP_086469734.1 | -
Arabinose-5-phosphate isomerase | D-Ribulose 5-phosphate ⇌ D-Arabinose 5-phosphate | cytosol | 5.3.1.13 | WP_086470616.1 | -
Acetate-CoA ligase (ADP-forming) | ATP + CoA + Propionate (n-C3:0) → ADP + Phosphate + Propanoyl-CoA | cytosol | 6.2.1.13 | WP_086469852.1 | -
2-methylcitrate synthase | H2O + Oxaloacetate + Propanoyl-CoA → 2-Methylcitrate + CoA + H+ | cytosol | 2.3.3.5 | - | -
2-methylcitrate dehydratase | 2-Methylcitrate → Cis-2-Methylaconitate + H2O | cytosol | 4.2.1.79 | - | -
2-methylisocitrate dehydratase | Cis-2-Methylaconitate + H2O ⇌ Methylisocitrate | cytosol | 4.2.1.99 | WP_086470227.1 or WP_086471643.1 | -
Methylisocitrate lyase | Methylisocitrate ⇌ Pyruvate + Succinate | cytosol | 4.1.3.30 | WP_086470574.1 or WP_086471113.1 or WP_086471344.1 | -
2-dehydro-3-deoxy-6-phosphogalactonate aldolase | 2-Dehydro-3-deoxy-D-galactonate 6-phosphate ⇌ Glyceraldehyde 3-phosphate + Pyruvate | cytosol | 4.1.2.55 | WP_086470814.1 | -
Pyruvate synthase | 2-Oxobutanoate + CoA + Ferredoxin (oxidized form 4:2) ⇌ CO2 + H+ + Propanoyl-CoA + Ferredoxin (reduced form 4:2) | cytosol | - | - | -
3-methyl-2-oxobutanoate dehydrogenase (ferredoxin) | 3-Methyl-2-oxobutanoate + CoA + Ferredoxin (oxidized form 4:2) ⇌ CO2 + H+ + Isobutyryl-CoA + Ferredoxin (reduced form 4:2) | cytosol | - | - | -
N-acetylmuramate 6-phosphate hydrolase | N-acetylmuramate 6-phosphate + H2O → N-Acetyl-D-glucosamine 6-phosphate + D-Lactate | cytosol | 4.2.1.126 | WP_086471031.1 | -
N-acetylglucosamine-6-phosphate deacetylase | N-Acetyl-D-glucosamine 6-phosphate + H2O → Acetate + D-Glucosamine 6-phosphate | cytosol | 3.5.1.25 | WP_086469123.1 | -
Glucosamine-6-phosphate deaminase | D-Glucosamine 6-phosphate + H2O → D-Fructose 6-phosphate + Ammonium | cytosol | 3.5.99.6 | WP_086471070.1 | -
Mannose-6-phosphate isomerase | D-Mannose 6-phosphate ⇌ D-Fructose 6-phosphate | cytosol | 5.3.1.8 | - | -
N-acetylmannosamine 6-phosphate epimerase | N-Acetyl-D-mannosamine 6-phosphate ⇌ N-Acetyl-D-glucosamine 6-phosphate | cytosol | 5.1.3.9 | WP_086471026.1 | -
Alcohol dehydrogenase (methanol) | Methanol + NAD+ ⇌ Formaldehyde + H+ + NADH | cytosol | 1.1.1.244 | WP_086471061.1 | -
Alcohol dehydrogenase (glycerol) | D-Glyceraldehyde + H+ + NADH ⇌ Glycerol + NAD+ | cytosol | 1.1.1.72 | WP_086469697.1 or WP_086469972.1 | -
Glycerol kinase | ATP + Glycerol → ADP + Glycerol 3-phosphate + H+ | cytosol | 2.7.1.30 | WP_086468651.1 | -
Glycerol-3-phosphate dehydrogenase (NADP) | Glycerol 3-phosphate + NADP+ ⇌ Dihydroxyacetone phosphate + H+ + NADPH | cytosol | 1.1.1.94 | WP_086471682.1 | -
Rhamnulose-1-phosphate aldolase | L-Rhamnulose 1-phosphate ⇌ Dihydroxyacetone phosphate + L-Lactaldehyde | cytosol | 4.1.2.19 | - | -
Lactaldehyde dehydrogenase | H2O + L-Lactaldehyde + NAD+ → 2 H+ + L-Lactate + NADH | cytosol | 1.2.1.22 | WP_086469697.1 or WP_086471337.1 | -
Lacaldehyde reductase (S-propane-1,2-diol forming) | H+ + L-Lactaldehyde + NADH ⇌ (S)-Propane-1,2-diol + NAD+ | cytosol | 1.1.1.77 | WP_086469972.1 or WP_086471061.1 | -
Glycerol-3-phosphatase | Glycerol 3-phosphate + H2O → Glycerol + Phosphate | cytosol | 3.1.3.21 | WP_086470755.1 | -
Alcohol dehydrogenase (butanol) | NAD+ + Butanol ⇌ Butanal + H+ + NADH | cytosol | 1.1.1, 1.1.1.- | WP_086469972.1 or WP_086471061.1 | -
Aldehyde dehydrogenase (butanal, NAD) | Butanal + H2O + NAD+ → Butyrate (n-C4:0) + 2 H+ + NADH | cytosol | - | WP_086471337.1 | -
Acetyl-CoA:butyrate-CoA transferase | Acetyl-CoA + Butyrate (n-C4:0) → Acetate + Butanoyl-CoA | cytosol | 2.8.3.8 | WP_086469640.1 and WP_086469990.1 | -
Allantoate amidohydrolase | Allantoate + 2 H+ + 2 H2O → CO2 + 2 Ammonium + (-)-Ureidoglycolate | cytosol | 3.5.3.9 | - | -
N-acetyl-D-mannosamine kinase | N-Acetyl-D-mannosamine + ATP → N-Acetyl-D-mannosamine 6-phosphate + ADP + H+ | cytosol | 2.7.1.60 | WP_086471252.1 | -
L-fucose isomerase | D Arabinose ⇌ D-Ribulose | cytosol | 5.3.1.3 | WP_086472001.1 | -
3,5-cyclic-nucleotide phosphodiesterase | H2O + Cyclic diguanosine monophosphate → H+ + 5-Phosphoguanylyl(3->5)guanosine | cytosol | - | WP_086468838.1 or WP_086470146.1 or WP_086470351.1 or WP_086470408.1 or WP_086470491.1 or WP_086470727.1 or WP_086471368.1 or WP_086471657.1 or WP_086471842.1 | -
Cytidine hydrolase | Cytidine + H2O → Cytosine + D-Ribose | cytosol | 3.2.2.8 | WP_086469058.1 | -
Ribokinase | ATP + D-Ribose → ADP + H+ + Alpha-D-Ribose 5-phosphate | cytosol | 2.7.1.15 | WP_086470611.1 or WP_086471398.1 or WP_086471581.1 | -
Phosphopentomutase | Alpha-D-Ribose 1-phosphate ⇌ Alpha-D-Ribose 5-phosphate | cytosol | 5.4.2, 5.4.2.2, 5.4.2.7 | WP_086468567.1 or WP_086470076.1 | -
Deoxyribokinase | ATP + Deoxyribose → 2-Deoxy-D-ribose 5-phosphate + ADP + H+ | cytosol | 2.7.1.15 | WP_086471398.1 or WP_086471581.1 | -
Deoxyribose-phosphate aldolase | 2-Deoxy-D-ribose 5-phosphate → Acetaldehyde + Glyceraldehyde 3-phosphate | cytosol | 4.1.2.4 | WP_086468564.1 | -
Aldehyde dehydrogenase (acetaldehyde, NAD) | Acetaldehyde + H2O + NAD+ → Acetate + 2 H+ + NADH | cytosol | 1.2.1.5 | WP_086468565.1 or WP_086470105.1 or WP_086471337.1 | -
Phosphopentomutase 2 (deoxyribose) | 2-Deoxy-D-ribose 1-phosphate ⇌ 2-Deoxy-D-ribose 5-phosphate | cytosol | 5.4.2.7 | WP_086468567.1 | -
Fructose-1-phosphate kinase | ATP + D-Fructose 1-phosphate → ADP + D-Fructose 1,6-bisphosphate + H+ | cytosol | 2.7.1.56 | - | -
Glycerol-2-phosphate phosphatase | Glycerol 2-phosphate + H2O → Glycerol + Phosphate | cytosol | 3.1.3.19 | WP_086470469.1 or WP_086470665.1 | -
Galactarate dehydratase | D-Galactarate → 5-Dehydro-4-deoxy-D-glucarate + H2O | cytosol | 4.2.1.42 | WP_086470676.1 | -
5-dehydro-4-deoxyglucarate aldolase | 5-Dehydro-4-deoxy-D-glucarate → 2-Hydroxy-3-oxopropanoate + Pyruvate | cytosol | 4.1.2.20 | - | -
Hydroxypyruvate isomerase | Hydroxypyruvate ⇌ 2-Hydroxy-3-oxopropanoate | cytosol | 5.3.1.22 | WP_086470403.1 or WP_086471152.1 | -
Tartronate semialdehyde reductase | 2-Hydroxy-3-oxopropanoate + H+ + NADH ⇌ (R)-Glycerate + NAD+ | cytosol | 1.1.1.60 | WP_086471153.1 | -
Galactonate dehydratase | D-Galactonate → 2-Dehydro-3-deoxy-D-galactonate + H2O | cytosol | 4.2.1.6 | WP_086469111.1 or WP_086470814.1 | -
2-dehydro-3-deoxygalactonokinase | 2-Dehydro-3-deoxy-D-galactonate + ATP → 2-Dehydro-3-deoxy-D-galactonate 6-phosphate + ADP + H+ | cytosol | 2.7.1.58 | WP_086469379.1 | -
A-galactosidase (melibiose) | H2O + Melibiose → D-Galactose + D-Glucose | cytosol | 3.2.1.22 | WP_086469120.1 | -
Galactokinase | ATP + D-Galactose ⇌ ADP + Alpha-D-Galactose 1-phosphate + H+ | cytosol | 2.7.1.6 | - | -
UDPglucose--hexose-1-phosphate uridylyltransferase | Alpha-D-Galactose 1-phosphate + UDPglucose ⇌ D-Glucose 1-phosphate + UDPgalactose | cytosol | 2.7.7.12 | - | -
Phosphoglucomutase | D-Glucose 1-phosphate ⇌ D-Glucose 6-phosphate | cytosol | 5.4.2.5 | WP_086470755.1 or WP_086471235.1 | -
Alpha,alpha-trehalose-phosphate synthase (UDP-forming) | D-Glucose 6-phosphate + UDPglucose → H+ + Alpha,alpha'-Trehalose 6-phosphate + UDP | cytosol | 2.4.1.15 | WP_086470296.1 | -
Trehalose-phosphatase | H2O + Alpha,alpha'-Trehalose 6-phosphate → Phosphate + Trehalose | cytosol | 3.1.3.12 | WP_086470295.1 or WP_086470296.1 | -
Alpha,alpha-trehalase | H2O + Trehalose → 2 D-Glucose | cytosol | 3.2.1.28 | - | -
Xylose isomerase | D-Glucose ⇌ D-Fructose | cytosol | 5.3.1.5 | WP_086471517.1 | -
Hexokinase (D-fructose:ATP) | ATP + D-Fructose → ADP + D-Fructose 6-phosphate + H+ | cytosol | 2.7.1.4 | WP_086470682.1 or WP_086471948.1 | -
UDPglucose 4-epimerase | UDPglucose ⇌ UDPgalactose | cytosol | 5.1.3.2 | WP_086468891.1 or WP_086470560.1 or WP_086471559.1 or WP_086471978.1 | -
Glucuronate isomerase (D-glucuronate) | D-Glucuronate ⇌ D-Fructuronate | cytosol | 5.3.1.12 | WP_086468641.1 | -
Mannonate oxidoreductase | D-Mannonate + NAD+ ⇌ D-Fructuronate + H+ + NADH | cytosol | 1.1.1.57 | WP_086470129.1 | -
Glucuronate isomerase (D-galacturonate) | D-Galacturonate ⇌ D-Tagaturonate | cytosol | 5.3.1.12 | WP_086468641.1 | -
3-hydroxyadipyl-CoA dehydrogenase (NAD+) | (3S)-3-Hydroxyadipyl-CoA + NAD+ ⇌ H+ + NADH + 3-Oxoadipyl-CoA | cytosol | 1.1.1.35 | WP_086470575.1 | -
Hexokinase (D-mannose:ATP) | ATP + D-Mannose → ADP + H+ + D-Mannose 6-phosphate | cytosol | 2.7.1.7 | WP_086471948.1 | -
Phosphomannomutase | D-Mannose 1-phosphate ⇌ D-Mannose 6-phosphate | cytosol | 5.4.2.8 | WP_086469712.1 or WP_086471474.1 | -
Hydroxypyruvate reductase (NADH) | H+ + Hydroxypyruvate + NADH → (R)-Glycerate + NAD+ | cytosol | 1.1.1.81 | WP_086468584.1 or WP_086470578.1 or WP_086471114.1 or WP_086471294.1 | -
Hydroxypyruvate reductase (NADPH) | H+ + Hydroxypyruvate + NADPH → (R)-Glycerate + NADP+ | cytosol | 1.1.1.81 | WP_086468584.1 | -
Acetyl-CoA:hexanoate-CoA transferase | Acetyl-CoA + Hexanoate (n-C6:0) → Acetate + Hexanoyl-CoA (n-C6:0CoA) | cytosol | 2.8.3.8 | WP_086469640.1 and WP_086469990.1 | -
Ketoinositol reductase | Myo-Inositol + NADP+ ⇌ H+ + NADPH + 2-Inosose | cytosol | - | WP_086469160.1 or WP_086471430.1 | -
B-galactosidase | H2O + Lactose → D-Galactose + D-Glucose | cytosol | 3.2.1.23 | WP_086468529.1 or WP_086469232.1 or WP_086469377.1 | -
B-galactosidase | H2O + Lactose → D-Galactose + D-Glucose | periplasm | 3.2.1.23 | - | -
Maltodextrin glucosidase (maltoheptaose) | H2O + Maltoheptaose → D-Glucose + Maltohexaose | cytosol | 3.2.1.20 | WP_086468659.1 | -
Maltodextrin glucosidase (maltohexaose) | H2O + Maltohexaose → D-Glucose + Maltopentaose | cytosol | 3.2.1.20 | WP_086468659.1 | -
Maltodextrin glucosidase (maltopentaose) | H2O + Maltopentaose → D-Glucose + Maltotetraose | cytosol | 3.2.1.74 | WP_086468659.1 | -
Maltodextrin glucosidase (maltotetraose) | H2O + Maltotetraose → D-Glucose + Maltotriose | cytosol | - | WP_086468659.1 | -
Maltodextrin glucosidase (maltotriose) | H2O + Maltotriose → D-Glucose + Maltose | cytosol | 3.2.1.20 | WP_086468659.1 | -
Maltooligosyltrehalose synthase (maltotetraose) | Maltotetraose → Maltosyltrehalose | cytosol | - | - | -
Maltooligosyltrehalose trehalohydrolase (maltosyltrehalose) | H2O + Maltosyltrehalose → Maltose + Trehalose | cytosol | - | WP_086471440.1 | -
Maltooligosyltrehalose synthase (maltopentaose) | Maltopentaose → Maltotriosyltrehalose | cytosol | - | - | -
Maltooligosyltrehalose trehalohydrolase (maltotriosyltrehalose) | H2O + Maltotriosyltrehalose → Maltotriose + Trehalose | cytosol | - | WP_086471440.1 | -
Maltooligosyltrehalose synthase (maltohexaose) | Maltohexaose → Maltotetraosyltrehalose | cytosol | - | - | -
Maltooligosyltrehalose trehalohydrolase (maltotetraosyltrehalose) | H2O + Maltotetraosyltrehalose → Maltotetraose + Trehalose | cytosol | - | WP_086471440.1 | -
Methylmalonyl-CoA mutase | Succinyl-CoA → (S)-Methylmalonyl-CoA | cytosol | - | WP_086471241.1 | -
Methylmalonyl-CoA decarboxylase | H+ + (S)-Methylmalonyl-CoA → CO2 + Propanoyl-CoA | cytosol | 4.1.1.9 | - | -
Methylmalonyl-CoA epimerase | (R)-Methylmalonyl-CoA ⇌ (S)-Methylmalonyl-CoA | cytosol | 5.1.99.1 | WP_086471242.1 | -
Methylmalonyl-CoA mutase | Succinyl-CoA → (R)-Methylmalonyl-CoA | cytosol | 5.4.99.2 | WP_086471241.1 | -
D-mannonate hydrolyase | D-Mannonate → 2-Dehydro-3-deoxy-D-gluconate + H2O | cytosol | 4.2.1.8 | WP_086470352.1 | -
2-dehydro-3-deoxygluconokinase | 2-Dehydro-3-deoxy-D-gluconate + ATP → 2-Dehydro-3-deoxy-D-gluconate 6-phosphate + ADP + H+ | cytosol | 2.7.1.45 | WP_086470130.1 | -
Maltooligosyltrehalose synthase (maltoheptaose) | Maltoheptaose → Maltopentaosyltrehalose | cytosol | - | - | -
Maltooligosyltrehalose trehalohydrolase (maltopentaosyltrehalose) | H2O + Maltopentaosyltrehalose → Maltopentaose + Trehalose | cytosol | - | WP_086471440.1 | -
2-oxopent-4-enoate hydratase | H2O + 2-Oxopent-4-enoate → 4-Hydroxy-2-oxopentanoate | cytosol | 4.2.1.80 | WP_086471000.1 | -
4-hydroxy-2-oxopentanoate aldolase | 4-Hydroxy-2-oxopentanoate → Acetaldehyde + Pyruvate | cytosol | 4.1.3.39 | - | -
Phosphoglycolate phosphatase | 2-Phosphoglycolate + H2O → Glycolate + Phosphate | cytosol | 3.1.3.18 | WP_086469231.1 or WP_086469590.1 or WP_086470795.1 or WP_086471235.1 | -
Glycolate oxidase | 2-Demethylmenaquinone 8 + Glycolate → 2-Demethylmenaquinol 8 + Glyoxylate | cytosol | - | - | -
L-rhamnose isomerase | L-Rhamnose ⇌ L-Rhamnulose | cytosol | 5.3.1.14 | WP_086468875.1 | -
Rhamnulokinase | ATP + L-Rhamnulose → ADP + H+ + L-Rhamnulose 1-phosphate | cytosol | 2.7.1.5 | - | -
Sucrose hydrolyzing enzyme | H2O + Sucrose → D-Fructose + D-Glucose | cytosol | 3.2.1.48 | WP_086468659.1 or WP_086469051.1 | -
Uridine hydrolase | H2O + Uridine → D-Ribose + Uracil | cytosol | 3.2.2.3 | WP_086469058.1 | -
Xylose isomerase | D-Xylose ⇌ D-Xylulose | cytosol | 5.3.1.5 | WP_086471517.1 | -
Xylulokinase | ATP + D-Xylulose → ADP + H+ + D-Xylulose 5-phosphate | cytosol | 2.7.1.17 | WP_086471518.1 | -
Gamma-glutamyl-gamma aminobutyric acid dehydrogenase | Gamma-glutamyl-gamma-butyraldehyde + H2O + NADP+ ⇌ Gamma-glutamyl-gamma aminobutyric acid + 2 H+ + NADPH | cytosol | 1.2.1.- | - | -
Gamma-glutamyl-gamma-aminobutyric acid hydrolase | Gamma-glutamyl-gamma aminobutyric acid + H2O → 4-Aminobutanoate + L-Glutamate | cytosol | 3.5.1.94 | WP_086471354.1 | -
Gamma glutamyl putrescine synthase | ATP + L-Glutamate + Putrescine → ADP + Gamma-glutamyl-putrescine + H+ + Phosphate | cytosol | 6.3.1.11 | WP_086471355.1 | -
Gamma glutamyl putrescine oxidase | Gamma-glutamyl-putrescine + H2O + O2 → Gamma-glutamyl-gamma-butyraldehyde + Hydrogen peroxide + Ammonium | cytosol | - | WP_086471356.1 | -

Genes: WP_086469733.1, WP_086470616.1, WP_086469852.1, WP_086471031.1, WP_086469123.1, WP_086471061.1, WP_086469697.1, WP_086469972.1, WP_086468565.1, WP_086470105.1, WP_086471337.1, WP_086471026.1, WP_086471252.1, WP_086472001.1, WP_086469640.1, WP_086469990.1, WP_086468838.1, WP_086470146.1, WP_086470351.1, WP_086470408.1, WP_086470491.1, WP_086470727.1, WP_086471368.1, WP_086471657.1, WP_086471842.1, WP_086469058.1, WP_086469379.1, WP_086470130.1, WP_086470814.1, WP_086471398.1, WP_086471581.1, WP_086468564.1, WP_086470469.1, WP_086470665.1, WP_086471682.1, WP_086470755.1, WP_086471070.1, WP_086470676.1, WP_086469111.1, WP_086469120.1, WP_086471354.1, WP_086471356.1, WP_086471355.1, WP_086468651.1, WP_086469734.1, WP_086468641.1, WP_086470575.1, WP_086471948.1, WP_086470682.1, WP_086470403.1, WP_086471152.1, WP_086468584.1, WP_086470578.1, WP_086471114.1, WP_086471294.1, WP_086469160.1, WP_086471430.1, WP_086468529.1, WP_086469232.1, WP_086469377.1, WP_086470129.1, WP_086470574.1, WP_086471113.1, WP_086471344.1, WP_086470227.1, WP_086471643.1, WP_086468659.1, WP_086471242.1, WP_086471241.1, WP_086470352.1, WP_086471440.1, WP_086471000.1, WP_086469231.1, WP_086469590.1, WP_086470795.1, WP_086471235.1, WP_086469712.1, WP_086471474.1, WP_086468567.1, WP_086470076.1, WP_086470611.1, WP_086468875.1, WP_086469051.1, WP_086470295.1, WP_086470296.1, WP_086471153.1, WP_086468891.1, WP_086470560.1, WP_086471559.1, WP_086471978.1, WP_086471517.1, WP_086471518.1